Organism: Setaria italica
Source: MapMan bin assignment (PLAZA 5.0)

Genes assigned to this bin (1):
- Seita.2G393200

MapMan bin: Vesicle trafficking > post-Golgi trafficking > clathrin coated vesicle (CCV) machinery > AP-4 vacuole cargo adaptor complex > medium subunit mu (AP4M)
Identifier: 22.3.1.5.3
Parent bin: Vesicle trafficking > post-Golgi trafficking > clathrin coated vesicle (CCV) machinery > AP-4 vacuole cargo adaptor complex
